Glycerol degradation via glycerol kinase pathway in Mastigocoleus testarum BC008

Class: Polyol metabolism. Proteins placed by automatic annotation (unreviewed entries).

Sub-pathway: sn-glycerol 3-phosphate from glycerol
Step 1 of 1: glycerol kinase (EC 2.7.1.30). Genes: glpK (BC008_38790, A0A0V7ZF87)
  glycerol + ATP = sn-glycerol 3-phosphate + ADP + H(+) [RHEA:21644]
